A KEGG organism pathway
Organism: Puma concolor (puma) (Eukaryotes > Animals > Mammals > Carnivora)
Projected from a reference pathway through KEGG orthologs, so not all of it need apply to this organism.

Reaction sequence 1
1. L-Tyrosine => 3-Iodo-L-tyrosine. Hydroiodic acid + 3-Iodo-L-tyrosine <=> Iodine + L-Tyrosine (R03539, EC 1.11.1.8). Catalysed by thyroid peroxidase: TPO (112864369).
2. 3-Iodo-L-tyrosine => 3,5-Diiodo-L-tyrosine. Hydroiodic acid + 3,5-Diiodo-L-tyrosine <=> 3-Iodo-L-tyrosine + Iodine (R03973, EC 1.11.1.8). Catalysed by thyroid peroxidase: TPO.
3. 3,5-Diiodo-L-tyrosine => Triiodothyronine. 3-Iodo-L-tyrosine + 3,5-Diiodo-L-tyrosine + Hydrogen peroxide <=> Triiodothyronine + Dehydroalanine + 2 H2O (R03953, EC 1.11.1.8). Catalysed by thyroid peroxidase: TPO.
4. From the product of step 2: 3,5-Diiodo-L-tyrosine => Thyroxine. 2 3,5-Diiodo-L-tyrosine + Hydrogen peroxide <=> Thyroxine + Dehydroalanine + 2 H2O (R03208, EC 1.11.1.8). Catalysed by thyroid peroxidase: TPO.

Reaction sequence 2 (genes listed for only part of it)
1. L-Tyrosine => 3-(4-Hydroxyphenyl)pyruvate. L-Tyrosine + 2-Oxoglutarate <=> 3-(4-Hydroxyphenyl)pyruvate + L-Glutamate (R00734, EC 2.6.1.1, 2.6.1.5). Catalysed by tyrosine aminotransferase: TAT (112857410); aspartate aminotransferase, cytoplasmic: GOT1L1 (112858628), GOT1 (112854250); aspartate aminotransferase, mitochondrial: GOT2 (112857593). Alternatively: L-Tyrosine + H2O + Oxygen <=> 3-(4-Hydroxyphenyl)pyruvate + Ammonia + Hydrogen peroxide (R00729, EC 1.4.3.2). Catalysed by L-amino-acid oxidase: 112863418, IL4I1 (112850818).
2. 3-(4-Hydroxyphenyl)pyruvate => Homogentisate. 3-(4-Hydroxyphenyl)pyruvate + Oxygen <=> Homogentisate + CO2 (R02521, EC 1.13.11.27). Catalysed by 4-hydroxyphenylpyruvate dioxygenase: HPD (112870243).
3. Homogentisate => 4-Maleylacetoacetate. Homogentisate + Oxygen <=> 4-Maleylacetoacetate (R02519, EC 1.13.11.5). Catalysed by homogentisate 1,2-dioxygenase: HGD (112849659).
4. 4-Maleylacetoacetate <=> 4-Fumarylacetoacetate (R03181, EC 5.2.1.2). Catalysed by maleylacetoacetate isomerase: GSTZ1 (112855227).
5. 4-Fumarylacetoacetate => Acetoacetate + Fumarate. Reaction R01364. No gene is listed for this step.

Reaction sequence 3 (genes listed for only part of it)
1. L-Tyrosine => 3,4-Dihydroxy-L-phenylalanine. L-Tyrosine + Oxygen <=> 3,4-Dihydroxy-L-phenylalanine + H2O (R00731, EC 1.14.18.1). Catalysed by tyrosinase: TYR (112866043). Alternatively: Tetrahydrobiopterin + L-Tyrosine + Oxygen <=> 3,4-Dihydroxy-L-phenylalanine + Dihydrobiopterin + H2O (R01815, EC 1.14.16.2). Catalysed by tyrosine 3-monooxygenase: TH (112852062).
2. 3,4-Dihydroxy-L-phenylalanine => Dopamine. 3,4-Dihydroxy-L-phenylalanine <=> Dopamine + CO2 (R02080, EC 4.1.1.28). Catalysed by aromatic-L-amino-acid/L-tryptophan decarboxylase: DDC (112859582).
3. Dopamine => L-Noradrenaline. Dopamine + 2 Ascorbate + Oxygen <=> L-Noradrenaline + 2 Monodehydroascorbate + H2O (R02535, EC 1.14.17.1). Catalysed by dopamine beta-monooxygenase: DBH (112860343).
4. L-Noradrenaline => L-Adrenaline. Reaction R02533. No gene is listed for this step.

Further reactions
3,4-Dihydroxyphenylacetaldehyde => 3,4-Dihydroxyphenylacetate. 3,4-Dihydroxyphenylacetaldehyde + NAD+ + H2O <=> 3,4-Dihydroxyphenylacetate + NADH + H+ (R03300, EC 1.2.1.5). Catalysed by aldehyde dehydrogenase (NAD(P)+): ALDH3A1 (112857057), ALDH3B1 (112851976).
3,4-Dihydroxyphenylacetate => Homovanillate. S-Adenosyl-L-methionine + 3,4-Dihydroxyphenylacetate <=> S-Adenosyl-L-homocysteine + Homovanillate (R03304, EC 2.1.1.6). Catalysed by catechol O-methyltransferase: COMT (112870100), 112865212.
3,4-Dihydroxyphenylacetaldehyde => 3,4-Dihydroxyphenylacetate. 3,4-Dihydroxyphenylacetaldehyde + NADP+ + H2O <=> 3,4-Dihydroxyphenylacetate + NADPH + H+ (R03302, EC 1.2.1.5). Catalysed by aldehyde dehydrogenase (NAD(P)+): ALDH3A1, ALDH3B1.
L-Dopachrome <=> 5,6-Dihydroxyindole-2-carboxylate (R03673, EC 5.3.3.12). Catalysed by dopachrome tautomerase: DCT (112861088).
5,6-Dihydroxyindole-2-carboxylate => 5,6-Indolequinone-2-carboxylic acid. 2 5,6-Dihydroxyindole-2-carboxylate + Oxygen <=> 2 5,6-Indolequinone-2-carboxylic acid + 2 H2O (R08965, EC 1.14.18.-). Catalysed by tyrosinase-related protein 1: TYRP1 (112865229).
5,6-Dihydroxyindole => Indole-5,6-quinone. 2 5,6-Dihydroxyindole + Oxygen <=> 2 Indole-5,6-quinone + 2 H2O (R04884, EC 1.14.18.1). Catalysed by tyrosinase: TYR.
L-Tyrosine => Tyramine. L-Tyrosine <=> Tyramine + CO2 (R00736, EC 4.1.1.28). Catalysed by aromatic-L-amino-acid/L-tryptophan decarboxylase: DDC.
Tyramine => 4-Hydroxyphenylacetaldehyde. Tyramine + H2O + Oxygen <=> 4-Hydroxyphenylacetaldehyde + Ammonia + Hydrogen peroxide (R02382, EC 1.4.3.21, 1.4.3.4). Catalysed by monoamine oxidase: MAOA (112871436), 112871511; primary-amine oxidase: 112853990, AOC2 (112854109).
4-Hydroxyphenylacetaldehyde <=> 4-Hydroxyphenylacetate. 4-Hydroxyphenylacetaldehyde + NAD+ + H2O <=> 4-Hydroxyphenylacetate + NADH + H+ (R02695, EC 1.2.1.5). Catalysed by aldehyde dehydrogenase (NAD(P)+): ALDH3A1, ALDH3B1.
3-Fumarylpyruvate => Pyruvate + Fumarate. 3-Fumarylpyruvate + H2O <=> Fumarate + Pyruvate (R01085, EC 3.7.1.5). Catalysed by acylpyruvate hydrolase: FAHD1 (112853350).
Gentisate aldehyde => 2,5-Dihydroxybenzoate. 2,5-Dihydroxybenzoate + Hydrogen peroxide <=> Gentisate aldehyde + Oxygen + H2O (R02657, EC 1.2.3.1). Catalysed by aldehyde oxidase: AOX1 (112866664).
4-Hydroxyphenylacetaldehyde <=> 4-Hydroxyphenylacetate. 4-Hydroxyphenylacetaldehyde + NADP+ + H2O <=> 4-Hydroxyphenylacetate + NADPH + H+ (R02697, EC 1.2.1.5). Catalysed by aldehyde dehydrogenase (NAD(P)+): ALDH3A1, ALDH3B1.
L-Tyrosine => Dopaquinone. 3,4-Dihydroxy-L-phenylalanine + L-Tyrosine + Oxygen <=> Dopaquinone + 3,4-Dihydroxy-L-phenylalanine + H2O (R02078, EC 1.14.18.1). Catalysed by tyrosinase: TYR.
3-(4-Hydroxyphenyl)pyruvate <=> 2-Hydroxy-3-(4-hydroxyphenyl)propenoate (R03342, EC 5.3.2.1). Catalysed by phenylpyruvate tautomerase: MIF (112870200).
Dopamine => 3,4-Dihydroxyphenylacetaldehyde. Dopamine + H2O + Oxygen <=> 3,4-Dihydroxyphenylacetaldehyde + Ammonia + Hydrogen peroxide (R04300, EC 1.4.3.21, 1.4.3.4). Catalysed by monoamine oxidase: MAOA, 112871511; primary-amine oxidase: 112853990, AOC2.
Dopamine => 3-Methoxytyramine. S-Adenosyl-L-methionine + Dopamine <=> S-Adenosyl-L-homocysteine + 3-Methoxytyramine (R04301, EC 2.1.1.6). Catalysed by catechol O-methyltransferase: COMT, 112865212.
3-Methoxytyramine => 3-Methoxy-4-hydroxyphenylacetaldehyde. 3-Methoxytyramine + H2O + Oxygen <=> 3-Methoxy-4-hydroxyphenylacetaldehyde + Hydrogen peroxide + Ammonia (R04890, EC 1.4.3.4). Catalysed by monoamine oxidase: MAOA, 112871511.
3-Methoxy-4-hydroxyphenylacetaldehyde => Homovanillate. 3-Methoxy-4-hydroxyphenylacetaldehyde + NAD+ + H2O <=> Homovanillate + NADH + H+ (R04888, EC 1.2.1.5). Catalysed by aldehyde dehydrogenase (NAD(P)+): ALDH3A1, ALDH3B1.
3-Methoxy-4-hydroxyphenylacetaldehyde => Homovanillate. 3-Methoxy-4-hydroxyphenylacetaldehyde + NADP+ + H2O <=> Homovanillate + NADPH + H+ (R04889, EC 1.2.1.5). Catalysed by aldehyde dehydrogenase (NAD(P)+): ALDH3A1, ALDH3B1.
L-Noradrenaline => 3,4-Dihydroxymandelaldehyde. L-Noradrenaline + H2O + Oxygen <=> 3,4-Dihydroxymandelaldehyde + Ammonia + Hydrogen peroxide (R02532, EC 1.4.3.4). Catalysed by monoamine oxidase: MAOA, 112871511.
3,4-Dihydroxymandelaldehyde <=> 3,4-Dihydroxymandelate. 3,4-Dihydroxymandelaldehyde + NAD+ + H2O <=> 3,4-Dihydroxymandelate + NADH + H+ (R04882, EC 1.2.1.5). Catalysed by aldehyde dehydrogenase (NAD(P)+): ALDH3A1, ALDH3B1.
3,4-Dihydroxymandelate <=> 3-Methoxy-4-hydroxymandelate. S-Adenosyl-L-methionine + 3,4-Dihydroxymandelate <=> S-Adenosyl-L-homocysteine + 3-Methoxy-4-hydroxymandelate (R04887, EC 2.1.1.6). Catalysed by catechol O-methyltransferase: COMT, 112865212.
3,4-Dihydroxymandelaldehyde <=> 3,4-Dihydroxymandelate. 3,4-Dihydroxymandelaldehyde + NADP+ + H2O <=> 3,4-Dihydroxymandelate + NADPH + H+ (R04883, EC 1.2.1.5). Catalysed by aldehyde dehydrogenase (NAD(P)+): ALDH3A1, ALDH3B1.
L-Noradrenaline => L-Normetanephrine. S-Adenosyl-L-methionine + L-Noradrenaline <=> S-Adenosyl-L-homocysteine + L-Normetanephrine (R02534, EC 2.1.1.6). Catalysed by catechol O-methyltransferase: COMT, 112865212.
L-Normetanephrine => 3-Methoxy-4-hydroxyphenylglycolaldehyde. L-Normetanephrine + H2O + Oxygen <=> 3-Methoxy-4-hydroxyphenylglycolaldehyde + Ammonia + Hydrogen peroxide (R04893, EC 1.4.3.4). Catalysed by monoamine oxidase: MAOA, 112871511.
3-Methoxy-4-hydroxyphenylglycolaldehyde => 3-Methoxy-4-hydroxymandelate. 3-Methoxy-4-hydroxyphenylglycolaldehyde + NAD+ + H2O <=> 3-Methoxy-4-hydroxymandelate + NADH + H+ (R04891, EC 1.2.1.5). Catalysed by aldehyde dehydrogenase (NAD(P)+): ALDH3A1, ALDH3B1.
3-Methoxy-4-hydroxyphenylglycolaldehyde => 3-Methoxy-4-hydroxymandelate. 3-Methoxy-4-hydroxyphenylglycolaldehyde + NADP+ + H2O <=> 3-Methoxy-4-hydroxymandelate + NADPH + H+ (R04892, EC 1.2.1.5). Catalysed by aldehyde dehydrogenase (NAD(P)+): ALDH3A1, ALDH3B1.
L-Adrenaline => 3,4-Dihydroxymandelaldehyde. L-Adrenaline + H2O + Oxygen <=> 3,4-Dihydroxymandelaldehyde + Methylamine + Hydrogen peroxide (R02919, EC 1.4.3.4). Catalysed by monoamine oxidase: MAOA, 112871511.
L-Adrenaline => L-Metanephrine. S-Adenosyl-L-methionine + L-Adrenaline <=> S-Adenosyl-L-homocysteine + L-Metanephrine (R02920, EC 2.1.1.6). Catalysed by catechol O-methyltransferase: COMT, 112865212.
L-Metanephrine => 3-Methoxy-4-hydroxyphenylglycolaldehyde. L-Metanephrine + H2O + Oxygen <=> 3-Methoxy-4-hydroxyphenylglycolaldehyde + Hydrogen peroxide + Methylamine (R04894, EC 1.4.3.4). Catalysed by monoamine oxidase: MAOA, 112871511.
3,4-Dihydroxyphenylethyleneglycol <=> 3,4-Dihydroxymandelaldehyde. 3,4-Dihydroxyphenylethyleneglycol + NAD+ <=> 3,4-Dihydroxymandelaldehyde + NADH + H+ (R04880, EC 1.1.1.1). Catalysed by S-(hydroxymethyl)glutathione dehydrogenase / alcohol dehydrogenase: ADH5 (112859015); alcohol dehydrogenase 1/7: 112859080; alcohol dehydrogenase 4: ADH4 (112858051).
3,4-Dihydroxyphenylethyleneglycol => 3-Methoxy-4-hydroxyphenylethyleneglycol. S-Adenosyl-L-methionine + 3,4-Dihydroxyphenylethyleneglycol <=> S-Adenosyl-L-homocysteine + 3-Methoxy-4-hydroxyphenylethyleneglycol (R04881, EC 2.1.1.6). Catalysed by catechol O-methyltransferase: COMT, 112865212.

Compounds on the reference map, across all species
Pyruvate; Succinate; L-Tyrosine; Fumarate; Phenol; Acetoacetate; Succinate semialdehyde; 3,4-Dihydroxy-L-phenylalanine; Tyramine; Hydroquinone; Homogentisate; L-Noradrenaline; 2,5-Dihydroxybenzoate; 4-Hydroxyphenylacetate; L-Adrenaline; 4-Coumarate; Dopaquinone; 4-Maleylacetoacetate; 3,5-Diiodo-L-tyrosine; 4-Fumarylacetoacetate; 3,4-Dihydroxyphenylacetate; 3-(4-Hydroxyphenyl)pyruvate; Maleic acid; L-Dopachrome; Thyroxine; Rosmarinate; Maleylpyruvate; N-Methyltyramine; Triiodothyronine; 3-Fumarylpyruvate; 3-Iodo-L-tyrosine; 2-Oxohept-3-enedioate; 4-Chlorophenylacetate; Dopamine; 4-Hydroxyphenylacetaldehyde; (R)-3-(4-Hydroxyphenyl)lactate; 3,4-Dihydroxyphenylacetaldehyde; 3-(3,4-Dihydroxyphenyl)pyruvate; 5-Carboxy-2-oxohept-3-enedioate; 5,6-Dihydroxyindole-2-carboxylate; 5-Carboxymethyl-2-hydroxymuconate; 3-Amino-3-(4-hydroxyphenyl)propanoate; 2-Hydroxy-5-carboxymethylmuconate semialdehyde; 4-(L-Alanin-3-yl)-2-hydroxy-cis,cis-muconate 6-semialdehyde; 5-(L-Alanin-3-yl)-2-hydroxy-cis,cis-muconate 6-semialdehyde; 4-Hydroxyphenylacetyl-CoA; 2-Hydroxy-3-(4-hydroxyphenyl)propenoate; 3,4-Dihydroxyphenylethyleneglycol; 3,4-Dihydroxymandelaldehyde; 5,6-Dihydroxyindole; Indole-5,6-quinone; 3,4-Dihydroxymandelate; 3-Methoxy-4-hydroxyphenylacetaldehyde; Homovanillate; 3-Methoxy-4-hydroxyphenylglycolaldehyde; 3-Methoxy-4-hydroxymandelate; Gentisate aldehyde; 3-Methoxytyramine; L-Metanephrine; L-Normetanephrine; 3-Hydroxyphenylacetate; 3-Methoxy-4-hydroxyphenylethyleneglycol; 4-Hydroxyphenylacetylglutamic acid; p-Hydroxyphenylacetylglycine; 2-Hydroxyhepta-2,4-dienedioate; 2-Carboxy-2,3-dihydro-5,6-dihydroxyindole; 4-Hydroxyphenylethanol; Salidroside; Stizolobate; Stizolobinate; Hordenine; 2,4-Dihydroxyhept-2-enedioate; 3,4-Dihydroxyphenylpropanoate; Cysteinyldopa; Phaeomelanin; Eumelanin; 5,6-Indolequinone-2-carboxylic acid; (R)-3-(3,4-Dihydroxyphenyl)lactate

The pathway described above: Tyrosine metabolism - Puma concolor (puma)
KEGG pathway pcoo00350
Class: Metabolism > Amino acid metabolism

Modules complete in this genome
Thyroid hormone biosynthesis, tyrosine => triiodothyronine/thyroxine (M00043)

Related pathways
Citrate cycle (TCA cycle); Phenylalanine metabolism; Phenylalanine, tyrosine and tryptophan biosynthesis; Pyruvate metabolism; Butanoate metabolism
